Thymidylate biosynthesis in Phycisphaera mikurensis NBRC 102666

Genome GCF_000284115.1 (Planctomycetota); 4 of 7 orthologous groups present.

- Dcd, dCTP deaminase (COG0717; EC 3.5.4.13): PSMK_RS01375 (WP_014435670.1, 190 aa)
  dCTP + H2O + H(+) = dUTP + NH4(+)
- Dut, dUTP pyrophosphatase (dUTPase) (COG0756; EC 3.6.1.23): PSMK_RS08710 (WP_014437201.1, 152 aa)
  dUTP + H2O = dUMP + diphosphate + H(+)
- ThyA, Thymidylate synthase (COG0207; EC 2.1.1.45): PSMK_RS12850 (WP_014438049.1, 279 aa)
  dUMP + (6R)-5,10-methylene-5,6,7,8-tetrahydrofolate = 7,8-dihydrofolate + dTMP
- Tmk, Thymidylate kinase (COG0125; EC 2.7.4.9): PSMK_RS04885 (WP_014436410.1, 230 aa)
  dTMP + ATP = dTDP + ADP
Not found in this genome: NrdD (COG1328), Dut2 (COG4508), ThyX (COG1351)
